# Araha.1865s0008 targets

Organism: Arabidopsis halleri
Source: PlantRegMap
Method: promoter motif matches that lie in conserved elements or pass the FunTFBS conservation filter

Targets with a functional binding site (FunTFBS) (207):
Araha.17879s0006, Araha.10219s0007, Araha.4687s0002, Araha.3539s0007, Araha.1329s0014, Araha.22931s0004, Araha.12210s0003, Araha.8063s0001, Araha.34789s0001, Araha.7683s0007, Araha.8534s0001, Araha.7254s0008, Araha.7188s0001, Araha.8378s0010, Araha.12053s0002, Araha.14349s0002, Araha.12619s0006, Araha.1857s0001, Araha.5540s0008, Araha.10304s0007, Araha.7834s0010, Araha.3034s0044, Araha.1971s0006, Araha.7837s0020, Araha.12648s0001,
Araha.4706s0004, Araha.12605s0006, Araha.0152s0003, Araha.23810s0004, Araha.5421s0004, Araha.2788s0005, Araha.34789s0002, Araha.19964s0002, Araha.0297s0008, Araha.32416s0002, Araha.2923s0005, Araha.57496s0002, Araha.1089s0009, Araha.0539s0006, Araha.1790s0003, Araha.10294s0012, Araha.5787s0003, Araha.5787s0002, Araha.5052s0019, Araha.0539s0001, Araha.4024s0016, Araha.8703s0005, Araha.4197s0009, Araha.26165s0001, Araha.0665s0007,
Araha.5904s0001, Araha.23250s0002, Araha.7683s0008, Araha.13979s0001, Araha.14758s0004, Araha.8989s0003, Araha.3226s0002, Araha.15791s0002, Araha.2152s0026, Araha.3644s0004, Araha.17879s0005, Araha.10203s0001, Araha.2765s0002, Araha.3105s0018, Araha.12605s0010, Araha.43843s0001, Araha.8907s0004, Araha.0665s0006, Araha.18617s0003, Araha.4820s0015, Araha.11551s0007, Araha.23460s0002, Araha.25299s0017, Araha.0792s0007, Araha.27173s0005,
Araha.5052s0020, Araha.2321s0004, Araha.2867s0002, Araha.5814s0002, Araha.2099s0008, Araha.4538s0023, Araha.2687s0009, Araha.5904s0002, Araha.30365s0004, Araha.57496s0004, Araha.17718s0002, Araha.10230s0012, Araha.5006s0024, Araha.3286s0003, Araha.14349s0003, Araha.28036s0001, Araha.3202s0007, Araha.13526s0001, Araha.9087s0006, Araha.0299s0009, Araha.1857s0003, Araha.2017s0005, Araha.13804s0004, Araha.11116s0001, Araha.27877s0001,
Araha.8887s0002, Araha.13195s0002, Araha.18268s0002, Araha.15224s0004, Araha.14034s0001, Araha.32369s0001, Araha.18775s0003, Araha.18319s0010, Araha.14169s0011, Araha.8092s0028, Araha.5485s0007, Araha.8311s0001, Araha.8600s0004, Araha.1589s0003, Araha.9097s0004, Araha.23435s0010, Araha.6310s0002, Araha.2133s0010, Araha.18775s0004, Araha.5354s0006, Araha.5421s0005, Araha.23363s0008, Araha.11735s0007, Araha.5954s0003, Araha.12821s0005,
Araha.41812s0002, Araha.0539s0005, Araha.2923s0002, Araha.3495s0003, Araha.3199s0012, Araha.28926s0001, Araha.8671s0003, Araha.3097s0010, Araha.1773s0002, Araha.18278s0011, Araha.6366s0010, Araha.6604s0011, Araha.2119s0017, Araha.1918s0009, Araha.8335s0011, Araha.4706s0033, Araha.27235s0004, Araha.3134s0023, Araha.5421s0002, Araha.11325s0002, Araha.14182s0004, Araha.13492s0002, Araha.10415s0018, Araha.4747s0014, Araha.24257s0002,
Araha.4822s0008, Araha.17406s0001, Araha.4352s0001, Araha.5983s0003, Araha.5892s0004, Araha.8671s0009, Araha.21010s0015, Araha.12073s0016, Araha.13660s0002, Araha.31350s0001, Araha.14319s0011, Araha.2933s0005, Araha.1448s0014, Araha.28134s0004, Araha.1947s0008, Araha.2152s0025, Araha.20723s0002, Araha.14933s0005, Araha.10723s0001, Araha.7254s0009, Araha.2363s0009, Araha.17797s0004, Araha.15288s0003, Araha.7767s0002, Araha.12619s0011,
Araha.23567s0004, Araha.27115s0001, Araha.9570s0015, Araha.6095s0006, Araha.28134s0003, Araha.3353s0007, Araha.8092s0015, Araha.6785s0003, Araha.1486s0005, Araha.7223s0009, Araha.14169s0012, Araha.2611s0004, Araha.5052s0001, Araha.13282s0003, Araha.10294s0013, Araha.14174s0003, Araha.15199s0002, Araha.1545s0005, Araha.2135s0006, Araha.4654s0001, Araha.1918s0010, Araha.10017s0014, Araha.3868s0019, Araha.0086s0002, Araha.27235s0003,
Araha.23785s0001, Araha.4747s0015, Araha.13696s0003, Araha.9126s0008, Araha.2474s0002, Araha.19953s0005, Araha.14182s0003

Targets with a motif in a conserved element (307):
Araha.15162s0006, Araha.6970s0013, Araha.2989s0002, Araha.7395s0010, Araha.13526s0010, Araha.35519s0002, Araha.7805s0005, Araha.9852s0010, Araha.7517s0017, Araha.3034s0027, Araha.0129s0004, Araha.4197s0002, Araha.0568s0015, Araha.12263s0007, Araha.0550s0049, Araha.32546s0001, Araha.9614s0013, Araha.4847s0002, Araha.1272s0001, Araha.0393s0006, Araha.4507s0015, Araha.8490s0005, Araha.12285s0001, Araha.35400s0006, Araha.1212s0005,
Araha.1252s0008, Araha.23330s0006, Araha.0299s0013, Araha.6699s0006, Araha.23995s0001, Araha.11097s0010, Araha.8818s0007, Araha.0625s0006, Araha.12369s0005, Araha.0049s0003, Araha.0129s0002, Araha.15811s0002, Araha.9206s0001, Araha.0550s0008, Araha.20765s0009, Araha.13532s0010, Araha.2117s0011, Araha.34065s0002, Araha.14540s0005, Araha.27768s0008, Araha.2878s0002, Araha.0879s0006, Araha.3845s0006, Araha.1865s0005, Araha.33415s0002,
Araha.9764s0015, Araha.49879s0015, Araha.20560s0007, Araha.10017s0004, Araha.24212s0003, Araha.6332s0003, Araha.5052s0040, Araha.7154s0005, Araha.29531s0007, Araha.17406s0005, Araha.0602s0011, Araha.26860s0006, Araha.11357s0009, Araha.37983s0004, Araha.5647s0002, Araha.0049s0004, Araha.2716s0009, Araha.30341s0002, Araha.1407s0013, Araha.23368s0007, Araha.4706s0029, Araha.2716s0007, Araha.6900s0004, Araha.2903s0001, Araha.2561s0017,
Araha.0281s0007, Araha.2561s0016, Araha.12072s0002, Araha.13924s0006, Araha.3097s0002, Araha.3179s0009, Araha.9614s0012, Araha.4235s0014, Araha.1790s0001, Araha.11372s0004, Araha.2210s0007, Araha.22349s0003, Araha.4571s0001, Araha.13651s0008, Araha.0887s0003, Araha.35607s0006, Araha.14454s0002, Araha.1657s0013, Araha.11104s0004, Araha.0602s0012, Araha.7389s0014, Araha.17735s0002, Araha.25436s0004, Araha.9041s0002, Araha.2756s0001,
Araha.11221s0002, Araha.3055s0004, Araha.21152s0004, Araha.4706s0043, Araha.3806s0005, Araha.2769s0001, Araha.4425s0026, Araha.8092s0009, Araha.30828s0007, Araha.11492s0014, Araha.5675s0006, Araha.2310s0016, Araha.7254s0004, Araha.2521s0006, Araha.4433s0014, Araha.48721s0003, Araha.0034s0005, Araha.45389s0002, Araha.3597s0006, Araha.2350s0004, Araha.13406s0006, Araha.26185s0005, Araha.21192s0004, Araha.26867s0002, Araha.7551s0004,
Araha.5864s0002, Araha.5396s0005, Araha.13143s0002, Araha.0253s0001, Araha.2549s0003, Araha.27482s0001, Araha.25214s0004, Araha.6262s0004, Araha.2769s0002, Araha.1407s0030, Araha.4238s0005, Araha.0602s0018, Araha.10973s0007, Araha.9570s0014, Araha.3398s0002, Araha.0279s0001, Araha.8378s0011, Araha.4138s0002, Araha.43105s0001, Araha.3845s0010, Araha.6867s0001, Araha.12521s0003, Araha.22764s0004, Araha.26563s0004, Araha.1407s0050,
Araha.23330s0005, Araha.0024s0006, Araha.6310s0001, Araha.16361s0004, Araha.0297s0002, Araha.1416s0007, Araha.7802s0004, Araha.4235s0013, Araha.10017s0006, Araha.5597s0004, Araha.24337s0010, Araha.3495s0005, Araha.4197s0001, Araha.4092s0027, Araha.10294s0030, Araha.16550s0001, Araha.3205s0003, Araha.6699s0010, Araha.11756s0209, Araha.8092s0008, Araha.9836s0005, Araha.3279s0002, Araha.0293s0004, Araha.12824s0002, Araha.4629s0023,
Araha.65387s0005, Araha.4706s0009, Araha.13695s0002, Araha.19868s0002, Araha.7989s0008, Araha.3199s0018, Araha.3806s0011, Araha.6022s0018, Araha.31673s0010, Araha.2816s0002, Araha.22235s0001, Araha.8092s0012, Araha.42325s0001, Araha.17406s0004, Araha.19926s0002, Araha.1197s0001, Araha.4300s0012, Araha.9118s0008, Araha.4414s0020, Araha.0028s0004, Araha.48675s0002, Araha.12445s0006, Araha.17470s0009, Araha.24841s0003, Araha.0881s0012,
Araha.8148s0009, Araha.8237s0002, Araha.18038s0003, Araha.0138s0005, Araha.34258s0001, Araha.4425s0025, Araha.12445s0007, Araha.3362s0044, Araha.0129s0003, Araha.2321s0005, Araha.3055s0005, Araha.2597s0020, Araha.12896s0003, Araha.39975s0002, Araha.2977s0002, Araha.10219s0008, Araha.7168s0001, Araha.2792s0004, Araha.4820s0024, Araha.1956s0003, Araha.12168s0002, Araha.1610s0017, Araha.8558s0001, Araha.8919s0007, Araha.11952s0003,
Araha.25062s0002, Araha.17479s0004, Araha.12520s0003, Araha.12033s0004, Araha.24247s0005, Araha.24952s0002, Araha.27544s0002, Araha.3362s0036, Araha.6003s0001, Araha.12988s0001, Araha.6396s0012, Araha.5506s0002, Araha.23780s0002, Araha.10518s0004, Araha.12666s0019, Araha.7513s0011, Araha.2214s0018, Araha.8372s0003, Araha.21010s0013, Araha.4168s0017, Araha.13104s0001, Araha.7834s0009, Araha.21283s0002, Araha.2699s0021, Araha.0525s0006,
Araha.20560s0006, Araha.9041s0001, Araha.1956s0002, Araha.3205s0025, Araha.26207s0002, Araha.12581s0003, Araha.0550s0009, Araha.3034s0039, Araha.5954s0001, Araha.9394s0006, Araha.6345s0010, Araha.14387s0015, Araha.23330s0004, Araha.8830s0008, Araha.23334s0005, Araha.3205s0004, Araha.3226s0005, Araha.13516s0016, Araha.27544s0001, Araha.23368s0008, Araha.1835s0012, Araha.7962s0011, Araha.24922s0001, Araha.2361s0009, Araha.7805s0010,
Araha.10191s0006, Araha.13008s0005, Araha.37351s0002, Araha.7743s0009, Araha.11325s0006, Araha.4056s0014, Araha.7189s0005, Araha.11630s0003, Araha.3199s0020, Araha.12231s0004, Araha.6605s0006, Araha.18696s0004, Araha.10835s0005, Araha.0642s0006, Araha.4414s0021, Araha.0396s0001, Araha.2699s0020, Araha.4168s0018, Araha.3362s0045, Araha.29465s0002, Araha.12661s0001, Araha.15449s0002, Araha.0897s0008, Araha.35929s0003, Araha.0183s0004,
Araha.15175s0002, Araha.16798s0003, Araha.2773s0017, Araha.2525s0002, Araha.1089s0008, Araha.13530s0004, Araha.15521s0008
